5-phospho-alpha-D-ribose 1-diphosphate biosynthesis in Clostridium cavendishii DSM 21758

Class: Metabolic intermediate biosynthesis. Proteins placed by automatic annotation (unreviewed entries).

Sub-pathway: 5-phospho-alpha-D-ribose 1-diphosphate from D-ribose 5-phosphate (route I)
Step 1 of 1: ribose-phosphate diphosphokinase (EC 2.7.6.1). Genes: prs (SAMN02745163_03082, A0A1M6P9W2)
  D-ribose 5-phosphate + ATP = 5-phospho-alpha-D-ribose 1-diphosphate + AMP + H(+) [RHEA:15609]

Not placed at a step:
Member: phosphopentomutase (EC 5.4.2.7). Genes: deoB (SAMN02745163_03094, A0A1M6PB51)
  alpha-D-ribose 1-phosphate = D-ribose 5-phosphate [RHEA:18793]
  2-deoxy-alpha-D-ribose 1-phosphate = 2-deoxy-D-ribose 5-phosphate [RHEA:27658]
